Pathway: beta-Alanine metabolism - Apis mellifera (honey bee)
KEGG pathway ame00410
Organism: Apis mellifera (honey bee) (Eukaryotes > Animals > Insects > Hymenoptera)
Derived from the reference map by orthology, which does not show that the pathway is active here.
Class: Metabolism > Metabolism of other amino acids

## Malonate semialdehyde pathway, propanoyl-CoA => acetyl-CoA (module M00013, complete in this genome)
Step 1: Propanoyl-CoA <=> Propenoyl-CoA. Electron-transferring flavoprotein + Propanoyl-CoA <=> Reduced electron-transferring flavoprotein + Propenoyl-CoA (R04432, EC 1.3.8.1). Catalysed by butyryl-CoA dehydrogenase: Arc42 (411697). Alternatively: Propanoyl-CoA + Oxygen <=> Propenoyl-CoA + Hydrogen peroxide (R12356, EC 1.3.3.6). Catalysed by acyl-CoA oxidase: 412020, 552757.
Step 2: Propenoyl-CoA <=> 3-Hydroxypropionyl-CoA. 3-Hydroxypropionyl-CoA <=> Propenoyl-CoA + H2O (R03045, EC 4.2.1.17, 4.2.1.-). Catalysed by enoyl-CoA hydratase: Echs1 (409150); enoyl-CoA hydratase / long-chain 3-hydroxyacyl-CoA dehydrogenase: Mtpalpha (410325); multifunctional beta-oxidation protein: 724838.
Step 3: 3-Hydroxypropionyl-CoA <=> 3-Hydroxypropanoate. 3-Hydroxypropanoate + CoA <=> 3-Hydroxypropionyl-CoA + H2O (R03158, EC 3.1.2.4). Catalysed by 3-hydroxyisobutyryl-CoA hydrolase: Hibch (412796).
Step 4: 3-Hydroxypropanoate <=> 3-Oxopropanoate. 3-Hydroxypropanoate + NAD+ <=> 3-Oxopropanoate + NADH + H+ (R01608, EC 1.1.1.59). Catalysed by 3-hydroxyisobutyrate/3-hydroxypropionate dehydrogenase: 551208.
Step 5: 3-Oxopropanoate => Acetyl-CoA. 3-Oxopropanoate + CoA + NAD+ <=> Acetyl-CoA + CO2 + NADH + H+ (R00705, EC 1.2.1.18, 1.2.1.27). Catalysed by malonate-semialdehyde dehydrogenase (acetylating) / methylmalonate-semialdehyde dehydrogenase: 409736. Alternatively: 3-Oxopropanoate + CoA + NADP+ <=> Acetyl-CoA + CO2 + NADPH + H+ (R00706, EC 1.2.1.18). Catalysed by malonate-semialdehyde dehydrogenase (acetylating) / methylmalonate-semialdehyde dehydrogenase: 409736.

## Pyrimidine degradation, uracil => beta-alanine, thymine => 3-aminoisobutanoate (module M00046, complete in this genome)
Step 1: Uracil <=> 5,6-Dihydrouracil. 5,6-Dihydrouracil + NADP+ <=> Uracil + NADPH + H+ (R00978, EC 1.3.1.2). Catalysed by dihydropyrimidine dehydrogenase (NADP+): su(r) (410207).
Step 2: 5,6-Dihydrouracil <=> 3-Ureidopropionate. 5,6-Dihydrouracil + H2O <=> 3-Ureidopropionate (R02269, EC 3.5.2.2). Catalysed by dihydropyrimidinase: CRMP (102654653).
Step 3: 3-Ureidopropionate <=> beta-Alanine. 3-Ureidopropionate + H2O <=> beta-Alanine + CO2 + Ammonia (R00905, EC 3.5.1.6). Catalysed by beta-ureidopropionase: 409250.
Step 4: New starting compound: Thymine => (R)-5,6-Dihydrothymine. (R)-5,6-Dihydrothymine + NADP+ <=> Thymine + NADPH + H+ (R01415, EC 1.3.1.2). Catalysed by dihydropyrimidine dehydrogenase (NADP+): su(r).
Step 5: (R)-5,6-Dihydrothymine => (R)-3-Ureidoisobutyrate. (R)-5,6-Dihydrothymine + H2O <=> (R)-3-Ureidoisobutyrate (R03055, EC 3.5.2.2). Catalysed by dihydropyrimidinase: CRMP.
Step 6: (R)-3-Ureidoisobutyrate => (R)-3-Amino-2-methylpropanoate. (R)-3-Ureidoisobutyrate + H2O <=> (R)-3-Amino-2-methylpropanoate + CO2 + Ammonia (R04666, EC 3.5.1.6). Catalysed by beta-ureidopropionase: 409250.

## Further reactions
  beta-Alanine <=> 3-Oxopropanoate. beta-Alanine + 2-Oxoglutarate <=> 3-Oxopropanoate + L-Glutamate (R00908, EC 2.6.1.19). Catalysed by 4-aminobutyrate aminotransferase / (S)-3-amino-2-methylpropionate transaminase: Gabat (408955), 412177.
  Carnosine => beta-Alanine + L-Histidine. Carnosine + H2O <=> beta-Alanine + L-Histidine (R01166, EC 3.4.13.18). Catalysed by cytosolic nonspecific dipeptidase: Cndp2 (412393).
  L-Aspartate => beta-Alanine. L-Aspartate <=> beta-Alanine + CO2 (R00489, EC 4.1.1.11, 4.1.1.15). Catalysed by glutamate decarboxylase: Gad1 (408432); sulfinoalanine decarboxylase / aspartate 1-decarboxylase: black (411771), 408509, 409063.
  Malonyl-CoA => Acetyl-CoA. Malonyl-CoA <=> Acetyl-CoA + CO2 (R00233, EC 4.1.1.9). Catalysed by malonyl-CoA decarboxylase: 552823.
  Spermine => Spermidine + 3-Aminopropanal. Spermine + Oxygen + H2O <=> Spermidine + 3-Aminopropanal + Hydrogen peroxide (R09076, EC 1.5.3.16). Catalysed by spermine oxidase: 726650, 725007, 413478.
  3-Aminopropanal => beta-Alanine. 3-Aminopropanal + NAD+ + H2O <=> beta-Alanine + NADH + H+ (R00904, EC 1.2.1.3). Catalysed by aldehyde dehydrogenase (NAD+): Aldh (550687), 408559; aldehyde dehydrogenase family 7 member A1: Aldh7A1 (411140).
  4-Aminobutyraldehyde => 4-Aminobutanoate. 4-Aminobutyraldehyde + NAD+ + H2O <=> 4-Aminobutanoate + NADH + H+ (R02549, EC 1.2.1.3). Catalysed by aldehyde dehydrogenase (NAD+): Aldh, 408559; aldehyde dehydrogenase family 7 member A1: Aldh7A1.

## Modules complete in this genome
  Pyrimidine degradation, uracil => beta-alanine, thymine => 3-aminoisobutanoate (M00046)
  Malonate semialdehyde pathway, propanoyl-CoA => acetyl-CoA (M00013)
